Glycolysis in Endozoicomonas euniceicola EF212

Genome GCF_025562755.1 (Gammaproteobacteria); 11 of 18 orthologous groups present.

- Glk, Glucokinase (COG0837; EC 2.7.1.2): NX720_RS06915 (WP_262600281.1, 316 aa)
  D-glucose + ATP = D-glucose 6-phosphate + ADP + H(+)
- Pgi, Glucose-6-phosphate isomerase (COG0166; EC 5.3.1.9): NX720_RS12840 (WP_262601490.1, 551 aa)
  alpha-D-glucose 6-phosphate = beta-D-fructose 6-phosphate
- PfkA, 6-phosphofructokinase, ATP- or PPi-dependent (COG0205; EC 2.7.1.11;EC 2.7.1.90): NX720_RS06440 (WP_262600168.1, 421 aa), NX720_RS19310 (WP_262601612.1, 323 aa)
  beta-D-fructose 6-phosphate + ATP = beta-D-fructose 1,6-bisphosphate + ADP + H(+); beta-D-fructose 6-phosphate + diphosphate = beta-D-fructose 1,6-bisphosphate + phosphate + H(+)
- RbsK, 6-phosphofructokinase, ribokinase family (COG0524; EC 2.7.1.11): NX720_RS23395 (WP_262597908.1, 432 aa)
  beta-D-fructose 6-phosphate + ATP = beta-D-fructose 1,6-bisphosphate + ADP + H(+)
- Fba, Fructose bisphosphate aldolase, class II (COG0191; EC 4.1.2.13): NX720_RS19205 (WP_262596759.1, 354 aa), NX720_RS19215 (WP_262596762.1, 285 aa)
  beta-D-fructose 1,6-bisphosphate = D-glyceraldehyde 3-phosphate + dihydroxyacetone phosphate
- TpiA, Triosephosphate isomerase (COG0149; EC 5.3.1.1): NX720_RS14915 (WP_262595596.1, 248 aa)
  D-glyceraldehyde 3-phosphate = dihydroxyacetone phosphate
- GapA, Glyceraldehyde-3-phosphate dehydrogenase (COG0057; EC 1.2.1.12): NX720_RS09250 (WP_262600841.1, 340 aa), NX720_RS19300 (WP_262568755.1, 336 aa), NX720_RS21280 (WP_262597323.1, 333 aa), NX720_RS23730 (WP_262597993.1, 478 aa)
  D-glyceraldehyde 3-phosphate + phosphate + NAD(+) = (2R)-3-phospho-glyceroyl phosphate + NADH + H(+)
- Pgk, 3-phosphoglycerate kinase (COG0126; EC 2.7.2.3): NX720_RS09255 (WP_262600842.1, 387 aa)
  (2R)-3-phosphoglycerate + ATP = (2R)-3-phospho-glyceroyl phosphate + ADP
- GpmI, Phosphoglycerate mutase, BPG-independent (COG0696; EC 5.4.2.12): NX720_RS07020 (WP_262600310.1, 509 aa)
  (2R)-2-phosphoglycerate = (2R)-3-phosphoglycerate
- Eno, Enolase (COG0148; EC 4.2.1.11): NX720_RS19805 (WP_262596947.1, 431 aa), NX720_RS25585 (WP_262598435.1, 430 aa)
  (2R)-2-phosphoglycerate = phosphoenolpyruvate + H2O
- PykF, Pyruvate kinase (COG0469; EC 2.7.1.40): NX720_RS15055 (WP_262595620.1, 473 aa), NX720_RS19305 (WP_262596800.1, 478 aa)
  pyruvate + ATP = phosphoenolpyruvate + ADP + H(+)
Not found in this genome: Hxk (COG5026), OxdD (COG2140), Pfk2 (COG4809), Fba1 (COG3588), FbaB (COG1830), GpmA (COG0588), ApgM (COG3635)
